Organism: Pontibacter mangrovi. Proteins placed by automatic annotation (unreviewed entries).

Sub-pathway: GMP from XMP (L-Gln route)
Step 1 of 1: GMP synthase (glutamine-hydrolyzing) (EC 6.3.5.2). Genes: guaA (FJM65_02115, A0A501WDJ8)
  XMP + L-glutamine + ATP + H2O = GMP + L-glutamate + AMP + diphosphate + 2 H(+) [RHEA:11680]

Pathway: GMP biosynthesis (purine metabolism) in Pontibacter mangrovi.
